IMP biosynthesis via de novo pathway in Methanobrevibacter cuticularis

Class: Purine metabolism. Proteins placed by automatic annotation (unreviewed entries).

Sub-pathway: 5-amino-1-(5-phospho-D-ribosyl)imidazole from N(2)-formyl-N(1)-(5-phospho-D-ribosyl)glycinamide
Step 1 of 2: phosphoribosylformylglycinamidine synthase (EC 6.3.5.3). Genes: purS (MBCUT_11060, A0A166CQL8), purL_2 (MBCUT_16940, A0A166D2X4)
  N(2)-formyl-N(1)-(5-phospho-beta-D-ribosyl)glycinamide + L-glutamine + ATP + H2O = 2-formamido-N(1)-(5-O-phospho-beta-D-ribosyl)acetamidine + L-glutamate + ADP + phosphate + H(+) [RHEA:17129]
Step 1 of 2: phosphoribosylformylglycinamidine synthase (EC 6.3.5.3); glutaminase (EC 3.5.1.2). Genes: purQ (MBCUT_11050, A0A166DY62)
  N(2)-formyl-N(1)-(5-phospho-beta-D-ribosyl)glycinamide + L-glutamine + ATP + H2O = 2-formamido-N(1)-(5-O-phospho-beta-D-ribosyl)acetamidine + L-glutamate + ADP + phosphate + H(+) [RHEA:17129]
  L-glutamine + H2O = L-glutamate + NH4(+) [RHEA:15889]
Step 2 of 2: phosphoribosylformylglycinamidine cyclo-ligase (EC 6.3.3.1). Genes: purM (MBCUT_01550, A0A166CZ70)
  2-formamido-N(1)-(5-O-phospho-beta-D-ribosyl)acetamidine + ATP = 5-amino-1-(5-phospho-beta-D-ribosyl)imidazole + ADP + phosphate + H(+) [RHEA:23032]

Sub-pathway: 5-amino-1-(5-phospho-D-ribosyl)imidazole-4-carboxylate from 5-amino-1-(5-phospho-D-ribosyl)imidazole (N5-CAIR route)
Step 2 of 2: 5-(carboxyamino)imidazole ribonucleotide mutase (EC 5.4.99.18). Genes: purE_2 (MBCUT_17420, A0A166D0L1)
  5-carboxyamino-1-(5-phospho-D-ribosyl)imidazole + H(+) = 5-amino-1-(5-phospho-D-ribosyl)imidazole-4-carboxylate [RHEA:13193]

Sub-pathway: 5-amino-1-(5-phospho-D-ribosyl)imidazole-4-carboxamide from 5-amino-1-(5-phospho-D-ribosyl)imidazole-4-carboxylate
Step 1 of 2: phosphoribosylaminoimidazolesuccinocarboxamide synthase (EC 6.3.2.6). Genes: purC (MBCUT_11070, A0A166DY77)
  5-amino-1-(5-phospho-D-ribosyl)imidazole-4-carboxylate + L-aspartate + ATP = (2S)-2-[5-amino-1-(5-phospho-beta-D-ribosyl)imidazole-4-carboxamido]succinate + ADP + phosphate + 2 H(+) [RHEA:22628]
Step 2 of 2: adenylosuccinate lyase (EC 4.3.2.2). Genes: purB (MBCUT_19070, A0A166CR30)
  N(6)-(1,2-dicarboxyethyl)-AMP = fumarate + AMP [RHEA:16853]
  (2S)-2-[5-amino-1-(5-phospho-beta-D-ribosyl)imidazole-4-carboxamido]succinate = 5-amino-1-(5-phospho-beta-D-ribosyl)imidazole-4-carboxamide + fumarate [RHEA:23920]

Sub-pathway: 5-formamido-1-(5-phospho-D-ribosyl)imidazole-4-carboxamide from 5-amino-1-(5-phospho-D-ribosyl)imidazole-4-carboxamide (formate route)
Step 1 of 1: formate--phosphoribosylaminoimidazolecarboxamide ligase (EC 6.3.4.23). Genes: purP (MBCUT_17680, A0A166CZG2)
  5-amino-1-(5-phospho-beta-D-ribosyl)imidazole-4-carboxamide + formate + ATP = 5-formamido-1-(5-phospho-D-ribosyl)imidazole-4-carboxamide + ADP + phosphate [RHEA:24836]

Sub-pathway: IMP from 5-formamido-1-(5-phospho-D-ribosyl)imidazole-4-carboxamide
Step 1 of 1: IMP cyclohydrolase (EC 3.5.4.10). Genes: purO (MBCUT_15010, A0A166DEB1)
  IMP + H2O = 5-formamido-1-(5-phospho-D-ribosyl)imidazole-4-carboxamide [RHEA:18445]

Sub-pathway: N(1)-(5-phospho-D-ribosyl)glycinamide from 5-phospho-alpha-D-ribose 1-diphosphate
Step 1 of 2: amidophosphoribosyltransferase (EC 2.4.2.14). Genes: purF_2 (MBCUT_19740, A0A166CML6)
  5-phospho-beta-D-ribosylamine + L-glutamate + diphosphate = 5-phospho-alpha-D-ribose 1-diphosphate + L-glutamine + H2O [RHEA:14905]
Step 2 of 2: phosphoribosylamine--glycine ligase (EC 6.3.4.13). Genes: purD (MBCUT_20400, A0A166CJK9)
  5-phospho-beta-D-ribosylamine + glycine + ATP = N(1)-(5-phospho-beta-D-ribosyl)glycinamide + ADP + phosphate + H(+) [RHEA:17453]
